EMBL GEMs Friedmanniella sagamiharensis DSM 21743: Aromatic Compounds Degradation, B Ketoadipate pathway
Organism: Friedmanniella sagamiharensis DSM 21743
7 reactions and 3 genes.
The model file names no subsystems; reactions are grouped by the subsystem or pathway that their identifiers have in BiGG, VMH, KEGG or MetaCyc, so a group may be only a fragment of its pathway.

- H+ + NADH + O2 + Benzoate -> NAD+ + Cis-1,2-Dihydroxycyclohexa-3,5-diene-1-carboxylate in the cytosol. Benzoate 1,2-dioxygenase (EC 1.14.12.10), no gene assigned.
- NAD+ + Cis-1,2-Dihydroxycyclohexa-3,5-diene-1-carboxylate -> CO2 + NADH + Catechol in the cytosol. 1,2-dihydrodihydroxybenzoate dehydrogenase (EC 1.3.1.25), encoded by WP_091072940.1.
- O2 + Catechol -> 2 H+ + Cis,cis-Muconate in the cytosol. Catechol 1,2-dioxygenase; (EC 1.13.11.1), no gene assigned.
- H+ + Cis,cis-Muconate <-> Mucolactone in the cytosol. Muconate cycloisomerase (EC 5.5.1.1), encoded by WP_091073756.1.
- Mucolactone <-> 5-Oxo-4,5-dihydrofuran-2-acetate in the cytosol. Mucolactone isomerase (EC 5.3.3.4), no gene assigned.
- H2O + 5-Oxo-4,5-dihydrofuran-2-acetate -> H+ + 3-Oxoadipate in the cytosol. 3-oxoadipate enol-lactone hydrolase (EC 3.1.1.24), encoded by WP_091074192.1.
- Succinyl-CoA + 3-Oxoadipate -> 3-Oxoadipyl-CoA + Succinate in the cytosol. 3-oxoadipate CoA-transferase (EC 2.8.3.6), no gene assigned.